Non-phosphorylated Entner-Doudoroff pathway in Parashewanella tropica MEBiC05444

Genome GCF_004358445.1 (Gammaproteobacteria); 4 of 11 orthologous groups present.

- Gdh, Glucose 1-dehydrogenase (COG1063; EC 1.1.1.47): E2H97_RS00130 (WP_133405242.1, 341 aa)
- Gld, Glucose 1-dehydrogenase (COG2303; EC 1.1.5.9): E2H97_RS07710 (WP_133406616.1, 538 aa), E2H97_RS14700 (WP_133407831.1, 553 aa)
- GntF, Gluconate kinase (COG1070; EC 2.7.1.12): E2H97_RS11065 (WP_133407197.1, 512 aa), E2H97_RS12175 (WP_133407391.1, 483 aa)
- Gad, Gluconate dehydratase (COG4948; EC 4.2.1.39): E2H97_RS11010 (WP_133407187.1, 435 aa)
Not found in this genome: Gnl (COG3386), GntK (COG3265), CutA (COG1529), CutB (COG1319), CutC (COG2080), GckA (COG2379), GarK (COG1929)
